EMBL GEMs Azonexus hydrophilus DSM 23864: Lipopolysaccharide Biosynthesis / Recycling
Organism: Azonexus hydrophilus DSM 23864
43 reactions and 29 genes.
The model file names no subsystems; reactions are grouped by the subsystem or pathway that their identifiers have in BiGG, VMH, KEGG or MetaCyc, so a group may be only a fragment of its pathway.

- D-Arabinose 5-phosphate + H2O + Phosphoenolpyruvate => 3-Deoxy-D-manno-octulosonate 8-phosphate + Phosphate in the cytosol. 3-deoxy -D-manno-octulosonic -acid 8-phosphate synthase (EC 2.5.1.55), encoded by WP_028995654.1.
- H2O + 3-Deoxy-D-manno-octulosonate 8-phosphate => 3-Deoxy-D-manno-2-octulosonate + Phosphate in the cytosol. 3-deoxy-manno-octulosonate-8-phosphatase (EC 3.1.3.45), no gene assigned.
- CTP + 3-Deoxy-D-manno-2-octulosonate => CMP-3-deoxy-D-manno-octulosonate + Diphosphate in the cytosol. 3-deoxy-manno-octulosonate cytidylyltransferase (EC 2.7.7.38), encoded by WP_088177986.1.
- CMP-3-deoxy-D-manno-octulosonate + 2,3,2'3'-Tetrakis(beta-hydroxymyristoyl)-D-glucosaminyl-1,6-beta-D-glucosamine 1,4'-bisphosphate => CMP + H+ + KDO-lipid IV(A) in the cytosol. 3-deoxy-D-manno-octulosonic acid transferase (EC 2.4.99.12), encoded by WP_028993664.1.
- CMP-3-deoxy-D-manno-octulosonate + KDO-lipid IV(A) => CMP + H+ + KDO(2)-lipid IV(A) in the cytosol. 3-deoxy-D-manno-octulosonic acid transferase (EC 2.4.99.13), encoded by WP_028993664.1.
- Dodecanoyl-ACP (n-C12:0ACP) + KDO(2)-lipid IV(A) => Acyl carrier protein + KDO(2)-lipid IV(A) with laurate in the cytosol. Endotoxin Synthesis (lauroyl transferase) (EC 2.3.1.241), encoded by WP_028994098.1 or WP_028995144.1.
- (R)-3-Hydroxytetradecanoyl-[acyl-carrier protein] + UDP-N-acetyl-D-glucosamine <=> Acyl carrier protein + UDP-3-O-(3-hydroxytetradecanoyl)-N-acetylglucosamine in the cytosol. UDP-N-acetylglucosamine acyltransferase (EC 2.3.1.129), encoded by WP_028995470.1 or (WP_028995470.1 and WP_028995618.1).
- H2O + UDP-3-O-(3-hydroxytetradecanoyl)-N-acetylglucosamine => Acetate + UDP-3-O-(3-hydroxytetradecanoyl)-D-glucosamine in the cytosol. UDP-3-O-acetylglucosamine deacetylase (EC 3.5.1.108), encoded by WP_028994345.1.
- (R)-3-Hydroxytetradecanoyl-[acyl-carrier protein] + UDP-3-O-(3-hydroxytetradecanoyl)-D-glucosamine => Acyl carrier protein + H+ + UDP-2,3-bis(3-hydroxytetradecanoyl)glucosamine in the cytosol. UDP-3-O-(3-hydroxymyristoyl)glucosamine acyltransferase (EC 2.3.1.191), encoded by WP_028995468.1.
- 2,3-Bis(3-hydroxytetradecanoyl)-beta-D-glucosaminyl 1-phosphate + UDP-2,3-bis(3-hydroxytetradecanoyl)glucosamine => H+ + Lipid A Disaccharide + UDP in the cytosol. Lipid A disaccaride synthase (EC 2.4.1.182), encoded by WP_028995471.1.
- ATP + Lipid A Disaccharide => ADP + H+ + 2,3,2'3'-Tetrakis(beta-hydroxymyristoyl)-D-glucosaminyl-1,6-beta-D-glucosamine 1,4'-bisphosphate in the cytosol. Tetraacyldisaccharide 4'kinase (EC 2.7.1.130), encoded by WP_051295538.1.
- H2O + UDP-2,3-bis(3-hydroxytetradecanoyl)glucosamine => 2 H+ + 2,3-Bis(3-hydroxytetradecanoyl)-beta-D-glucosaminyl 1-phosphate + UMP in the cytosol. UDP-sugar hydrolase (EC 3.6.1.54), encoded by WP_028994550.1 or WP_028995169.1.
- KDO(2)-lipid IV(A) with laurate + Myristoyl-ACP (n-C14:0ACP) => Acyl carrier protein + KDO(2)-lipid (A) in the cytosol. Endotoxin Synthesis (myristoyl transferase) (EC 2.3.1.243), no gene assigned.
- ADP-L-glycero-D-manno-heptose + KDO(2)-lipid (A) => ADP + H+ + Heptosyl-kdo2-lipidA in the cytosol. Heptosyltransferase I (LPS core synthesis) (EC 2.4), encoded by WP_028993665.1.
- ADP-L-glycero-D-manno-heptose + Heptosyl-kdo2-lipidA => ADP + H+ + Heptosyl-heptosyl-kdo2-lipidA in the cytosol. Heptosyltransferase II (LPS core synthesis) (EC 2), encoded by WP_028996205.1 or WP_051295240.1.
- Heptosyl-heptosyl-kdo2-lipidA + UDPglucose => H+ + UDP + Glucosyl-heptosyl-heptosyl-kdo2-lipidA in the cytosol. Glucosyltransferase (LPS core synthesis) (glucosyl-(1->4Hep1)-heptosyl-(1->3)-heptosyl-(1->5)-kdo2-lipidA), encoded by WP_028995145.1.
- ADP-L-glycero-D-manno-heptose + Glucosyl-heptosyl-heptosyl-kdo2-lipidA => ADP + H+ + Heptosyl-glucosyl-heptosyl-heptosyl-kdo2-lipidA in the cytosol. Heptosyltransferase (LPS core synthesis) (heptosyl-(1->3Hep2)-glucosyl-(1->4Hep1)-heptosyl-(1->3)-heptosyl-(1->5)-kdo2-lipidA), no gene assigned.
- ATP [cytosol] + H2O [cytosol] + Heptosyl-glucosyl-heptosyl-heptosyl-kdo2-lipidA [cytosol] => ADP [cytosol] + H+ [cytosol] + Phosphate [cytosol] + Heptosyl-glucosyl-heptosyl-heptosyl-kdo2-lipidA [periplasm]. Geobacter metallireucens modelified lipid A transport via ABC system (periplasm), encoded by WP_028996088.1.
- Undecaprenyl phosphate-4-amino-4-deoxy-L-arabinose + Heptosyl-glucosyl-heptosyl-heptosyl-kdo2-lipidA => Undecaprenyl phosphate + 4-Amino-4-deoxy-L-arabinose modified core oligosaccharide lipid A (G. metallireducens, variant 1) in the periplasm. 4-amino-4-deoxy-L-arabinotransferase (LPS lipid A modification, periplasmic face of membrane)), encoded by WP_051295281.1.
- ATP [cytosol] + H2O [cytosol] + 4-Amino-4-deoxy-L-arabinose modified core oligosaccharide lipid A (G. metallireducens, variant 1) [periplasm] => ADP [cytosol] + H+ [cytosol] + Phosphate [cytosol] + 4-Amino-4-deoxy-L-arabinose modified core oligosaccharide lipid A (G. metallireducens, variant 1) [extracellular space]. G. metallireducens core lipid A transport via ABC system (periplasm to extracellular), no gene assigned.
- Undecaprenyl phosphate [periplasm] => Undecaprenyl phosphate [cytosol]. Undecaprenyl phosphate transport (cytoplasm to periplasm), no gene assigned.
- ATP + Heptosyl-heptosyl-kdo2-lipidA => ADP + H+ + Phospho-heptosyl-heptosyl-kdo2-lipidA in the cytosol. LPS heptose kinase I (LPS core synthesis), no gene assigned.
- ADP-L-glycero-D-manno-heptose + Phospho-heptosyl-heptosyl-kdo2-lipidA => ADP + H+ + Heptosyl-phospho-heptosyl-heptosyl-kdo2-lipidA in the cytosol. Heptosyltransferase III (LPS core synthesis), encoded by WP_081700074.1.
- ATP + Heptosyl-phospho-heptosyl-heptosyl-kdo2-lipidA => ADP + H+ + Phospho-heptosyl-phospho-heptosyl-heptosyl-kdo2-lipidA in the cytosol. LPS heptose kinase II (LPS core synthesis), no gene assigned.
- CMP-3-deoxy-D-manno-octulosonate + Phospho-heptosyl-phospho-heptosyl-heptosyl-kdo2-lipidA => CMP + H+ + Kdo-phospho-heptosyl-phospho-heptosyl-heptosyl-kdo2-lipidA in the cytosol. 3-deoxy-D-manno-octulosonic acid transferase III (LPS core biosynthesis), no gene assigned.
- DTDP-L-rhamnose + Kdo-phospho-heptosyl-phospho-heptosyl-heptosyl-kdo2-lipidA => DTDP + H+ + Inner core oligosaccharide lipid A (E coli) in the cytosol. Rhamnosyltransferase I (LPS core biosynthesis), no gene assigned.
- Inner core oligosaccharide lipid A (E coli) + UDPglucose => Glucosyl-inner core oligosaccharide lipid A + H+ + UDP in the cytosol. Glucosyltransferase I (LPS core synthesis), encoded by WP_043420659.1.
- Glucosyl-inner core oligosaccharide lipid A + UDPglucose => Galactosyl-glucosyl-inner core oligosaccharide lipid A + H+ + UDP in the cytosol. Galactosyltransferase I (LPS core synthesis), encoded by WP_051295241.1.
- Galactosyl-glucosyl-inner core oligosaccharide lipid A + UDPglucose => Glucosyl-galactosyl-glucosyl-inner core oligosaccharide lipid A + H+ + UDP in the cytosol. Glucosyltransferase II (LPS core synthesis), no gene assigned.
- Glucosyl-galactosyl-glucosyl-inner core oligosaccharide lipid A + UDPglucose => Glucosyl-glucosyl-galactosyl-glucosyl-inner core oligosaccharide lipid A + H+ + UDP in the cytosol. Glucosyltransferase III (LPS core synthesis), no gene assigned.
- ADP-L-glycero-D-manno-heptose + Glucosyl-glucosyl-galactosyl-glucosyl-inner core oligosaccharide lipid A => ADP + Core oligosaccharide lipid A + H+ in the cytosol. Heptosyltransferase IV (LPS core synthesis) (EC 2.4.1.56), no gene assigned.
- ATP [cytosol] + Core oligosaccharide lipid A [cytosol] + H2O [cytosol] => ADP [cytosol] + H+ [cytosol] + Phosphate [cytosol] + Core oligosaccharide lipid A [periplasm]. Core oligosaccharide lipid A transport via ABC system (periplasm), encoded by WP_028994063.1.
- Core oligosaccharide lipid A [periplasm] => Core oligosaccharide lipid A [extracellular space]. Core oligosaccharide lipid A transport via vector (periplasm to extracellular), no gene assigned.
- ATP [cytosol] + H2O [cytosol] + KDO(2)-lipid (A) [cytosol] => ADP [cytosol] + H+ [cytosol] + Phosphate [cytosol] + KDO(2)-lipid (A) [periplasm]. Lipid A transport via ABC system (periplasm), encoded by WP_028994063.1 or WP_028996088.1.
- ATP [cytosol] + H2O [cytosol] + KDO(2)-lipid (A) [periplasm] => ADP [cytosol] + H+ [cytosol] + Phosphate [cytosol] + KDO(2)-lipid (A) [extracellular space]. Lipid A transport via ABC system (periplasm to extracellular), no gene assigned.
- Sedoheptulose 7-phosphate => D-Glycero-D-manno-heptose 7-phosphate in the cytosol. Sedoheptulose 7-phosphate isomerase (EC 5.3.1.28), encoded by WP_028994315.1.
- ATP + D-Glycero-D-manno-heptose 7-phosphate => ADP + D-Glycero-D-manno-heptose 1,7-bisphosphate + H+ in the cytosol. D-glycero-D-manno-heptose 7-phosphate kinase, encoded by WP_028994295.1 or WP_028995136.1 or WP_043421499.1.
- D-Glycero-D-manno-heptose 1,7-bisphosphate + H2O => D-Glycero-D-manno-heptose 1-phosphate + Phosphate in the cytosol. D-glycero-D-manno-heptose 1,7-bisphosphate phosphatase, no gene assigned.
- ATP + D-Glycero-D-manno-heptose 1-phosphate + H+ => ADP-D-glycero-D-manno-heptose + Diphosphate in the cytosol. D-glycero-D-manno-hepose 1-phosphate adenyltransferase (EC 2.7.7.70), encoded by WP_028994295.1 or WP_028995136.1 or WP_043421499.1.
- ADP-D-glycero-D-manno-heptose => ADP-L-glycero-D-manno-heptose in the cytosol. ADP-D-glycero-D-manno-heptose epimerase (EC 5.1.3.20), encoded by WP_028995303.1.
- NAD+ + UDP-D-glucuronate => CO2 + NADH + UDP-4-keto-pyranose in the cytosol. UDP-glucuronate C-4'' decarboxylase (EC 1.1.1.305), no gene assigned.
- L-Glutamate + UDP-4-keto-pyranose <=> 2-Oxoglutarate + Uridine 5''-diphospho-{beta}-4-deoxy-4-amino-L-arabinose in the cytosol. UDP-4''-ketopentose:UDP-4-amino-4-deoxy-L-arabinose aminotransferase (EC 2.6.1.87), encoded by WP_028995072.1.
- Undecaprenyl phosphate-4-amino-4-deoxy-L-arabinose [cytosol] => Undecaprenyl phosphate-4-amino-4-deoxy-L-arabinose [periplasm]. Transport (cytoplasm to periplasm), no gene assigned.